Phenylalanine metabolism in Lelliottia amnigena
Subsystem of Lelliottia_amnigena_S4_bc4__testmultiplegenomes_RAST_fbamodel_SEED_model (TheMEMOLab/SalmonMicrobialGenomeAtlas_SMGA), a genome-scale metabolic model of Lelliottia amnigena. It holds 6 reactions and 18 genes.
The model file names no subsystems; reactions are grouped by the subsystem or pathway that their identifiers have in BiGG, VMH, KEGG or MetaCyc, so a group may be only a fragment of its pathway.

- NAD + CoA + Acetaldehyde ⇌ NADH + Acetyl-CoA + H+ in the cytosol_0. acetaldehyde:NAD+ oxidoreductase (CoA-acetylating) (EC 1.2.1.10), encoded by (Lelliottia_amnigena_S4_bc4__testmultiplegenomes.RAST.CDS.2552 or Lelliottia_amnigena_S4_bc4__testmultiplegenomes.RAST.CDS.1830 or Lelliottia_amnigena_S4_bc4__testmultiplegenomes.RAST.CDS.314 or Lelliottia_amnigena_S4_bc4__testmultiplegenomes.RAST.CDS.4172 or Lelliottia_amnigena_S4_bc4__testmultiplegenomes.RAST.CDS.4171) or Lelliottia_amnigena_S4_bc4__testmultiplegenomes.RAST.CDS.314.
- H2O + H+ + 2-Phenylacetamide ⇌ NH3 + PACT in the cytosol_0. 2-phenylacetamide amidohydrolase (EC 3.5.1.4), encoded by Lelliottia_amnigena_S4_bc4__testmultiplegenomes.RAST.CDS.3570 or Lelliottia_amnigena_S4_bc4__testmultiplegenomes.RAST.CDS.3229.
- H2O + 2-Hydroxy-6-oxonona-2,4-diene-1,9-dioate → Succinate + H+ + Oxopent-4-enoate in the cytosol_0. 2 Hydroxy 6 oxonona 2 4 diene 1 9 dioate succinylhydrolase (EC 3.7.1.-, 3.7.1.14), encoded by Lelliottia_amnigena_S4_bc4__testmultiplegenomes.RAST.CDS.3247.
- H2O + 2-Hydroxy-6-ketononatrienedioate → H+ + Fumarate + Oxopent-4-enoate in the cytosol_0. 2-hydroxy-6-ketononotrienedioate hydrolase (EC 3.7.1.-, 3.7.1.14), encoded by Lelliottia_amnigena_S4_bc4__testmultiplegenomes.RAST.CDS.3247.
- NAD + 4 H+ + (3S)-3-Hydroxyadipyl-CoA ⇌ NADH + 3-Oxoadipyl-CoA in the cytosol_0. (S)-3-hydroxyacyl-CoA:NAD+ oxidoreductase (EC 1.1.1.157, 1.1.1.35), encoded by Lelliottia_amnigena_S4_bc4__testmultiplegenomes.RAST.CDS.996 or Lelliottia_amnigena_S4_bc4__testmultiplegenomes.RAST.CDS.2160.
- 2-Oxoglutarate + L-Phenylalanine ⇌ L-Glutamate + Phenylpyruvate in the cytosol_0. L-Phenylalanine:2-oxoglutarate aminotransferase (EC 2.6.1.1, 2.6.1.5, 2.6.1.57), encoded by Lelliottia_amnigena_S4_bc4__testmultiplegenomes.RAST.CDS.2683 or Lelliottia_amnigena_S4_bc4__testmultiplegenomes.RAST.CDS.713 or (Lelliottia_amnigena_S4_bc4__testmultiplegenomes.RAST.CDS.3847 or Lelliottia_amnigena_S4_bc4__testmultiplegenomes.RAST.CDS.3364 or Lelliottia_amnigena_S4_bc4__testmultiplegenomes.RAST.CDS.2958 or Lelliottia_amnigena_S4_bc4__testmultiplegenomes.RAST.CDS.3505 or Lelliottia_amnigena_S4_bc4__testmultiplegenomes.RAST.CDS.3376 or Lelliottia_amnigena_S4_bc4__testmultiplegenomes.RAST.CDS.4530).

Genes: Lelliottia_amnigena_S4_bc4__testmultiplegenomes.RAST.CDS.2552, Lelliottia_amnigena_S4_bc4__testmultiplegenomes.RAST.CDS.1830, Lelliottia_amnigena_S4_bc4__testmultiplegenomes.RAST.CDS.314, Lelliottia_amnigena_S4_bc4__testmultiplegenomes.RAST.CDS.4172, Lelliottia_amnigena_S4_bc4__testmultiplegenomes.RAST.CDS.4171, Lelliottia_amnigena_S4_bc4__testmultiplegenomes.RAST.CDS.3570, Lelliottia_amnigena_S4_bc4__testmultiplegenomes.RAST.CDS.3229, Lelliottia_amnigena_S4_bc4__testmultiplegenomes.RAST.CDS.3247, Lelliottia_amnigena_S4_bc4__testmultiplegenomes.RAST.CDS.996, Lelliottia_amnigena_S4_bc4__testmultiplegenomes.RAST.CDS.2160, Lelliottia_amnigena_S4_bc4__testmultiplegenomes.RAST.CDS.2683, Lelliottia_amnigena_S4_bc4__testmultiplegenomes.RAST.CDS.713, Lelliottia_amnigena_S4_bc4__testmultiplegenomes.RAST.CDS.3847, Lelliottia_amnigena_S4_bc4__testmultiplegenomes.RAST.CDS.3364, Lelliottia_amnigena_S4_bc4__testmultiplegenomes.RAST.CDS.2958, Lelliottia_amnigena_S4_bc4__testmultiplegenomes.RAST.CDS.3505, Lelliottia_amnigena_S4_bc4__testmultiplegenomes.RAST.CDS.3376, Lelliottia_amnigena_S4_bc4__testmultiplegenomes.RAST.CDS.4530